Regulon: LOC104812272 targets
Species: Tarenaya hassleriana
Database: PlantRegMap
Product: ethylene-responsive transcription factor ERF073
Method: promoter scan with the factor's binding motif, no further support

Genes with the motif in their promoter (2122):
LOC104798347, LOC104798352, LOC104798371, LOC104798428, LOC104798438, LOC104798452, LOC104798459, LOC104798467, LOC104798489, LOC104798501, LOC104798516, LOC104798526, LOC104798536, LOC104798553, LOC104798565, LOC104798567, LOC104798582, LOC104798619, LOC104798624, LOC104798643, LOC104798667, LOC104798668, LOC104798669, LOC104798678, LOC104798681,
LOC104798685, LOC104798690, LOC104798691, LOC104798694, LOC104798696, LOC104798716, LOC104798717, LOC104798732, LOC104798740, LOC104798752, LOC104798783, LOC104798793, LOC104798799, LOC104798828, LOC104798835, LOC104798840, LOC104798861, LOC104798871, LOC104798879, LOC104798886, LOC104798891, LOC104798898, LOC104798918, LOC104798939, LOC104798940,
LOC104798945, LOC104798952, LOC104798961, LOC104798966, LOC104798992, LOC104798993, LOC104799026, LOC104799049, LOC104799069, LOC104799099, LOC104799127, LOC104799144, LOC104799158, LOC104799164, LOC104799179, LOC104799186, LOC104799216, LOC104799222, LOC104799263, LOC104799312, LOC104799319, LOC104799328, LOC104799429, LOC104799460, LOC104799464,
LOC104799465, LOC104799475, LOC104799492, LOC104799498, LOC104799500, LOC104799527, LOC104799548, LOC104799574, LOC104799576, LOC104799610, LOC104799621, LOC104799627, LOC104799633, LOC104799634, LOC104799643, LOC104799647, LOC104799660, LOC104799670, LOC104799681, LOC104799689, LOC104799704, LOC104799706, LOC104799711, LOC104799734, LOC104799735,
LOC104799753, LOC104799764, LOC104799770, LOC104799785, LOC104799788, LOC104799813, LOC104799833, LOC104799834, LOC104799862, LOC104799874, LOC104799878, LOC104799891, LOC104799892, LOC104799941, LOC104799942, LOC104799965, LOC104800002, LOC104800003, LOC104800020, LOC104800026, LOC104800031, LOC104800053, LOC104800058, LOC104800081, LOC104800095,
LOC104800108, LOC104800118, LOC104800122, LOC104800129, LOC104800132, LOC104800133, LOC104800134, LOC104800147, LOC104800169, LOC104800170, LOC104800187, LOC104800192, LOC104800193, LOC104800195, LOC104800261, LOC104800270, LOC104800274, LOC104800297, LOC104800302, LOC104800303, LOC104800315, LOC104800328, LOC104800340, LOC104800344, LOC104800368,
LOC104800376, LOC104800388, LOC104800403, LOC104800415, LOC104800423, LOC104800433, LOC104800441, LOC104800448, LOC104800468, LOC104800472, LOC104800474, LOC104800505, LOC104800525, LOC104800530, LOC104800539, LOC104800557, LOC104800561, LOC104800579, LOC104800582, LOC104800585, LOC104800624, LOC104800625, LOC104800653, LOC104800752, LOC104800761,
LOC104800772, LOC104800779, LOC104800808, LOC104800818, LOC104800838, LOC104800871, LOC104800893, LOC104800906, LOC104800907, LOC104800913, LOC104800957, LOC104800968, LOC104800981, LOC104800987, LOC104800992, LOC104801011, LOC104801027, LOC104801043, LOC104801061, LOC104801065, LOC104801075, LOC104801100, LOC104801102, LOC104801105, LOC104801129,
LOC104801154, LOC104801210, LOC104801216, LOC104801217, LOC104801227, LOC104801231, LOC104801235, LOC104801243, LOC104801246, LOC104801254, LOC104801259, LOC104801274, LOC104801280, LOC104801343, LOC104801349, LOC104801354, LOC104801355, LOC104801385, LOC104801408, LOC104801410, LOC104801422, LOC104801441, LOC104801442, LOC104801462, LOC104801469,
LOC104801471, LOC104801504, LOC104801523, LOC104801526, LOC104801540, LOC104801573, LOC104801576, LOC104801613, LOC104801627, LOC104801634, LOC104801636, LOC104801638, LOC104801649, LOC104801653, LOC104801673, LOC104801674, LOC104801683, LOC104801687, LOC104801696, LOC104801705, LOC104801707, LOC104801709, LOC104801726, LOC104801745, LOC104801768,
LOC104801793, LOC104801809, LOC104801814, LOC104801823, LOC104801824, LOC104801826, LOC104801850, LOC104801866, LOC104801873, LOC104801888, LOC104801908, LOC104801929, LOC104801942, LOC104801943, LOC104801954, LOC104801958, LOC104801976, LOC104801984, LOC104801995, LOC104801999, LOC104802017, LOC104802068, LOC104802071, LOC104802091, LOC104802097,
LOC104802099, LOC104802102, LOC104802132, LOC104802138, LOC104802157, LOC104802174, LOC104802176, LOC104802180, LOC104802200, LOC104802202, LOC104802209, LOC104802228, LOC104802233, LOC104802244, LOC104802245, LOC104802266, LOC104802276, LOC104802288, LOC104802306, LOC104802342, LOC104802366, LOC104802427, LOC104802457, LOC104802478, LOC104802488,
LOC104802519, LOC104802552, LOC104802559, LOC104802562, LOC104802567, LOC104802568, LOC104802574, LOC104802575, LOC104802577, LOC104802606, LOC104802615, LOC104802630, LOC104802638, LOC104802664, LOC104802669, LOC104802671, LOC104802700, LOC104802714, LOC104802716, LOC104802723, LOC104802724, LOC104802731, LOC104802747, LOC104802753, LOC104802756,
LOC104802771, LOC104802774, LOC104802796, LOC104802823, LOC104802827, LOC104802829, LOC104802830, LOC104802837, LOC104802866, LOC104802867, LOC104802873, LOC104802883, LOC104802891, LOC104802895, LOC104802901, LOC104802905, LOC104802914, LOC104802919, LOC104802925, LOC104802927, LOC104802930, LOC104802952, LOC104802966, LOC104802972, LOC104802973,
LOC104802977, LOC104802988, LOC104802999, LOC104803002, LOC104803013, LOC104803014, LOC104803026, LOC104803031, LOC104803050, LOC104803054, LOC104803067, LOC104803077, LOC104803078, LOC104803085, LOC104803093, LOC104803111, LOC104803115, LOC104803117, LOC104803135, LOC104803157, LOC104803185, LOC104803186, LOC104803191, LOC104803203, LOC104803224,
LOC104803230, LOC104803233, LOC104803237, LOC104803244, LOC104803280, LOC104803288, LOC104803299, LOC104803327, LOC104803340, LOC104803389, LOC104803392, LOC104803407, LOC104803413, LOC104803418, LOC104803422, LOC104803427, LOC104803452, LOC104803501, LOC104803509, LOC104803514, LOC104803527, LOC104803544, LOC104803546, LOC104803555, LOC104803556,
LOC104803620, LOC104803631, LOC104803669, LOC104803678, LOC104803693, LOC104803725, LOC104803734, LOC104803746, LOC104803748, LOC104803779, LOC104803889, LOC104803891, LOC104803896, LOC104803905, LOC104803923, LOC104803956, LOC104803957, LOC104803961, LOC104803967, LOC104803974, LOC104803979, LOC104803983, LOC104803986, LOC104804015, LOC104804033,
LOC104804038, LOC104804039, LOC104804044, LOC104804050, LOC104804052, LOC104804053, LOC104804058, LOC104804071, LOC104804075, LOC104804079, LOC104804087, LOC104804092, LOC104804108, LOC104804129, LOC104804141, LOC104804157, LOC104804174, LOC104804180, LOC104804215, LOC104804216, LOC104804220, LOC104804221, LOC104804234, LOC104804246, LOC104804253,
LOC104804265, LOC104804296, LOC104804304, LOC104804342, LOC104804346, LOC104804357, LOC104804372, LOC104804375, LOC104804435, LOC104804441, LOC104804453, LOC104804455, LOC104804504, LOC104804511, LOC104804513, LOC104804515, LOC104804519, LOC104804526, LOC104804531, LOC104804545, LOC104804553, LOC104804576, LOC104804586, LOC104804621, LOC104804629,
LOC104804639, LOC104804642, LOC104804649, LOC104804659, LOC104804660, LOC104804698, LOC104804711, LOC104804727, LOC104804734, LOC104804784, LOC104804786, LOC104804787, LOC104804794, LOC104804795, LOC104804805, LOC104804806, LOC104804807, LOC104804835, LOC104804859, LOC104804875, LOC104804883, LOC104804896, LOC104804901, LOC104804920, LOC104804927,
LOC104804933, LOC104804935, LOC104804944, LOC104804954, LOC104804963, LOC104804978, LOC104804983, LOC104804989, LOC104805005, LOC104805007, LOC104805008, LOC104805049, LOC104805050, LOC104805057, LOC104805066, LOC104805111, LOC104805130, LOC104805134, LOC104805135, LOC104805140, LOC104805142, LOC104805188, LOC104805189, LOC104805194, LOC104805267,
LOC104805314, LOC104805317, LOC104805324, LOC104805328, LOC104805329, LOC104805348, LOC104805364, LOC104805372, LOC104805378, LOC104805397, LOC104805442, LOC104805500, LOC104805502, LOC104805532, LOC104805538, LOC104805548, LOC104805557, LOC104805563, LOC104805564, LOC104805565, LOC104805579, LOC104805583, LOC104805592, LOC104805593, LOC104805600,
LOC104805619, LOC104805624, LOC104805628, LOC104805653, LOC104805680, LOC104805710, LOC104805711, LOC104805714, LOC104805721, LOC104805722, LOC104805726, LOC104805746, LOC104805768, LOC104805792, LOC104805801, LOC104805806, LOC104805865, LOC104805873, LOC104805889, LOC104805938, LOC104805943, LOC104805944, LOC104805946, LOC104805955, LOC104805972,
LOC104806002, LOC104806011, LOC104806014, LOC104806018, LOC104806035, LOC104806050, LOC104806052, LOC104806055, LOC104806062, LOC104806066, LOC104806068, LOC104806088, LOC104806089, LOC104806098, LOC104806101, LOC104806119, LOC104806130, LOC104806189, LOC104806201, LOC104806202, LOC104806229, LOC104806233, LOC104806271, LOC104806272, LOC104806275,
LOC104806278, LOC104806281, LOC104806289, LOC104806292, LOC104806309, LOC104806332, LOC104806337, LOC104806344, LOC104806345, LOC104806371, LOC104806372, LOC104806376, LOC104806404, LOC104806409, LOC104806410, LOC104806412, LOC104806419, LOC104806426, LOC104806435, LOC104806447, LOC104806452, LOC104806464, LOC104806478, LOC104806485, LOC104806490,
LOC104806491, LOC104806497, LOC104806507, LOC104806519, LOC104806521, LOC104806530, LOC104806595, LOC104806624, LOC104806664, LOC104806666, LOC104806723, LOC104806750, LOC104806757, LOC104806765, LOC104806773, LOC104806778, LOC104806793, LOC104806806, LOC104806815, LOC104806819, LOC104806822, LOC104806835, LOC104806843, LOC104806852, LOC104806870,
LOC104806882, LOC104806932, LOC104806934, LOC104806935, LOC104806936, LOC104806937, LOC104806938, LOC104806989, LOC104806990, LOC104807002, LOC104807027, LOC104807029, LOC104807030, LOC104807040, LOC104807044, LOC104807045, LOC104807046, LOC104807051, LOC104807081, LOC104807098, LOC104807099, LOC104807106, LOC104807114, LOC104807127, LOC104807130,
LOC104807137, LOC104807145, LOC104807147, LOC104807149, LOC104807157, LOC104807235, LOC104807245, LOC104807246, LOC104807248, LOC104807275, LOC104807279, LOC104807280, LOC104807289, LOC104807325, LOC104807330, LOC104807361, LOC104807363, LOC104807365, LOC104807382, LOC104807401, LOC104807405, LOC104807432, LOC104807434, LOC104807435, LOC104807441,
LOC104807464, LOC104807474, LOC104807487, LOC104807500, LOC104807540, LOC104807557, LOC104807579, LOC104807587, LOC104807591, LOC104807657, LOC104807662, LOC104807679, LOC104807700, LOC104807716, LOC104807722, LOC104807732, LOC104807777, LOC104807781, LOC104807794, LOC104807800, LOC104807801, LOC104807806, LOC104807837, LOC104807843, LOC104807850,
LOC104807851, LOC104807880, LOC104807900, LOC104807905, LOC104807908, LOC104807968, LOC104807971, LOC104807987, LOC104807990, LOC104808004, LOC104808014, LOC104808029, LOC104808049, LOC104808069, LOC104808079, LOC104808081, LOC104808091, LOC104808092, LOC104808095, LOC104808127, LOC104808196, LOC104808222, LOC104808223, LOC104808225, LOC104808227,
LOC104808233, LOC104808234, LOC104808256, LOC104808312, LOC104808315, LOC104808321, LOC104808324, LOC104808337, LOC104808338, LOC104808339, LOC104808340, LOC104808420, LOC104808421, LOC104808422, LOC104808437, LOC104808439, LOC104808512, LOC104808540, LOC104808545, LOC104808558, LOC104808568, LOC104808573, LOC104808585, LOC104808673, LOC104808675,
LOC104808676, LOC104808680, LOC104808703, LOC104808730, LOC104808752, LOC104808760, LOC104808763, LOC104808765, LOC104808792, LOC104808814, LOC104808849, LOC104808852, LOC104808854, LOC104808856, LOC104808857, LOC104808882, LOC104808899, LOC104808911, LOC104808925, LOC104808927, LOC104808948, LOC104808972, LOC104808982, LOC104808993, LOC104808994,
LOC104809012, LOC104809028, LOC104809029, LOC104809048, LOC104809072, LOC104809077, LOC104809095, LOC104809096, LOC104809117, LOC104809168, LOC104809180, LOC104809208, LOC104809229, LOC104809236, LOC104809239, LOC104809254, LOC104809264, LOC104809302, LOC104809323, LOC104809330, LOC104809332, LOC104809337, LOC104809392, LOC104809414, LOC104809417,
LOC104809439, LOC104809449, LOC104809471, LOC104809491, LOC104809493, LOC104809498, LOC104809499, LOC104809541, LOC104809542, LOC104809549, LOC104809569, LOC104809576, LOC104809607, LOC104809612, LOC104809628, LOC104809664, LOC104809684, LOC104809691, LOC104809702, LOC104809760, LOC104809761, LOC104809769, LOC104809783, LOC104809808, LOC104809818,
LOC104809821, LOC104809841, LOC104809847, LOC104809850, LOC104809858, LOC104809861, LOC104809879, LOC104809890, LOC104809897, LOC104809922, LOC104809939, LOC104809952, LOC104809956, LOC104809988, LOC104809994, LOC104810014, LOC104810059, LOC104810065, LOC104810083, LOC104810140, LOC104810150, LOC104810156, LOC104810181, LOC104810189, LOC104810198,
LOC104810229, LOC104810271, LOC104810275, LOC104810296, LOC104810298, LOC104810321, LOC104810322, LOC104810330, LOC104810346, LOC104810358, LOC104810390, LOC104810401, LOC104810418, LOC104810439, LOC104810446, LOC104810481, LOC104810514, LOC104810527, LOC104810542, LOC104810580, LOC104810581, LOC104810588, LOC104810589, LOC104810593, LOC104810606,
LOC104810609, LOC104810610, LOC104810676, LOC104810695, LOC104810698, LOC104810732, LOC104810733, LOC104810757, LOC104810770, LOC104810797, LOC104810798, LOC104810804, LOC104810806, LOC104810821, LOC104810828, LOC104810829, LOC104810835, LOC104810843, LOC104810873, LOC104810882, LOC104810890, LOC104810905, LOC104810923, LOC104810930, LOC104810939,
LOC104810951, LOC104810973, LOC104810974, LOC104810979, LOC104810982, LOC104810993, LOC104811004, LOC104811009, LOC104811013, LOC104811071, LOC104811079, LOC104811080, LOC104811089, LOC104811090, LOC104811098, LOC104811109, LOC104811134, LOC104811148, LOC104811155, LOC104811177, LOC104811181, LOC104811183, LOC104811203, LOC104811211, LOC104811222,
LOC104811266, LOC104811267, LOC104811278, LOC104811296, LOC104811298, LOC104811309, LOC104811311, LOC104811315, LOC104811326, LOC104811364, LOC104811413, LOC104811431, LOC104811460, LOC104811481, LOC104811499, LOC104811502, LOC104811506, LOC104811513, LOC104811514, LOC104811516, LOC104811569, LOC104811571, LOC104811593, LOC104811597, LOC104811602,
LOC104811613, LOC104811623, LOC104811624, LOC104811628, LOC104811635, LOC104811641, LOC104811676, LOC104811682, LOC104811692, LOC104811734, LOC104811737, LOC104811741, LOC104811754, LOC104811760, LOC104811789, LOC104811799, LOC104811801, LOC104811803, LOC104811808, LOC104811812, LOC104811817, LOC104811875, LOC104811884, LOC104811885, LOC104811887,
LOC104811891, LOC104811908, LOC104811912, LOC104811916, LOC104811920, LOC104812006, LOC104812013, LOC104812043, LOC104812070, LOC104812093, LOC104812100, LOC104812128, LOC104812142, LOC104812146, LOC104812169, LOC104812172, LOC104812182, LOC104812199, LOC104812241, LOC104812266, LOC104812277, LOC104812293, LOC104812303, LOC104812342, LOC104812345,
LOC104812358, LOC104812383, LOC104812385, LOC104812386, LOC104812397, LOC104812400, LOC104812403, LOC104812410, LOC104812420, LOC104812431, LOC104812440, LOC104812443, LOC104812445, LOC104812472, LOC104812494, LOC104812495, LOC104812499, LOC104812517, LOC104812519, LOC104812528, LOC104812551, LOC104812562, LOC104812580, LOC104812590, LOC104812592,
LOC104812617, LOC104812645, LOC104812649, LOC104812685, LOC104812709, LOC104812711, LOC104812712, LOC104812713, LOC104812726, LOC104812727, LOC104812728, LOC104812781, LOC104812790, LOC104812820, LOC104812824, LOC104812828, LOC104812836, LOC104812851, LOC104812866, LOC104812869, LOC104812875, LOC104812881, LOC104812901, LOC104812904, LOC104812928,
LOC104812931, LOC104812943, LOC104812999, LOC104813000, LOC104813014, LOC104813015, LOC104813019, LOC104813023, LOC104813054, LOC104813057, LOC104813088, LOC104813097, LOC104813108, LOC104813186, LOC104813200, LOC104813216, LOC104813217, LOC104813241, LOC104813262, LOC104813263, LOC104813274, LOC104813289, LOC104813290, LOC104813308, LOC104813319,
LOC104813321, LOC104813330, LOC104813336, LOC104813337, LOC104813339, LOC104813351, LOC104813357, LOC104813361, LOC104813383, LOC104813392, LOC104813400, LOC104813407, LOC104813410, LOC104813431, LOC104813436, LOC104813438, LOC104813453, LOC104813457, LOC104813459, LOC104813462, LOC104813468, LOC104813473, LOC104813502, LOC104813519, LOC104813521,
LOC104813540, LOC104813578, LOC104813583, LOC104813609, LOC104813620, LOC104813624, LOC104813642, LOC104813675, LOC104813680, LOC104813681, LOC104813729, LOC104813735, LOC104813748, LOC104813778, LOC104813780, LOC104813814, LOC104813834, LOC104813864, LOC104813865, LOC104813923, LOC104813928, LOC104813960, LOC104814003, LOC104814021, LOC104814037,
LOC104814052, LOC104814106, LOC104814113, LOC104814127, LOC104814128, LOC104814134, LOC104814138, LOC104814147, LOC104814163, LOC104814172, LOC104814180, LOC104814183, LOC104814203, LOC104814263, LOC104814303, LOC104814340, LOC104814364, LOC104814376, LOC104814377, LOC104814390, LOC104814395, LOC104814397, LOC104814417, LOC104814436, LOC104814455,
LOC104814456, LOC104814462, LOC104814471, LOC104814486, LOC104814488, LOC104814490, LOC104814493, LOC104814497, LOC104814524, LOC104814542, LOC104814553, LOC104814556, LOC104814570, LOC104814572, LOC104814573, LOC104814574, LOC104814579, LOC104814599, LOC104814601, LOC104814645, LOC104814658, LOC104814664, LOC104814679, LOC104814682, LOC104814694,
LOC104814697, LOC104814701, LOC104814709, LOC104814718, LOC104814729, LOC104814747, LOC104814775, LOC104814812, LOC104814817, LOC104814830, LOC104814857, LOC104814860, LOC104814861, LOC104814885, LOC104814926, LOC104814932, LOC104814951, LOC104814957, LOC104814993, LOC104815005, LOC104815006, LOC104815042, LOC104815093, LOC104815152, LOC104815163,
LOC104815183, LOC104815190, LOC104815193, LOC104815204, LOC104815213, LOC104815249, LOC104815254, LOC104815280, LOC104815282, LOC104815292, LOC104815293, LOC104815295, LOC104815338, LOC104815349, LOC104815363, LOC104815365, LOC104815375, LOC104815392, LOC104815409, LOC104815419, LOC104815461, LOC104815464, LOC104815498, LOC104815506, LOC104815512,
LOC104815539, LOC104815541, LOC104815543, LOC104815549, LOC104815554, LOC104815572, LOC104815582, LOC104815645, LOC104815655, LOC104815663, LOC104815664, LOC104815686, LOC104815687, LOC104815702, LOC104815732, LOC104815761, LOC104815794, LOC104815802, LOC104815816, LOC104815824, LOC104815840, LOC104815848, LOC104815851, LOC104815853, LOC104815860,
LOC104815866, LOC104815867, LOC104815868, LOC104815877, LOC104815887, LOC104815890, LOC104815902, LOC104815917, LOC104815925, LOC104815926, LOC104815927, LOC104815930, LOC104815934, LOC104815935, LOC104815959, LOC104815960, LOC104815972, LOC104816041, LOC104816043, LOC104816054, LOC104816061, LOC104816064, LOC104816068, LOC104816073, LOC104816077,
LOC104816091, LOC104816093, LOC104816099, LOC104816105, LOC104816115, LOC104816135, LOC104816201, LOC104816202, LOC104816254, LOC104816263, LOC104816269, LOC104816271, LOC104816286, LOC104816295, LOC104816314, LOC104816334, LOC104816364, LOC104816369, LOC104816378, LOC104816384, LOC104816385, LOC104816394, LOC104816422, LOC104816439, LOC104816441,
LOC104816451, LOC104816453, LOC104816457, LOC104816466, LOC104816471, LOC104816495, LOC104816501, LOC104816539, LOC104816542, LOC104816551, LOC104816555, LOC104816589, LOC104816595, LOC104816596, LOC104816605, LOC104816607, LOC104816611, LOC104816616, LOC104816617, LOC104816619, LOC104816667, LOC104816674, LOC104816676, LOC104816709, LOC104816710,
LOC104816740, LOC104816746, LOC104816764, LOC104816806, LOC104816820, LOC104816822, LOC104816823, LOC104816827, LOC104816828, LOC104816829, LOC104816870, LOC104816892, LOC104816903, LOC104816916, LOC104816946, LOC104816948, LOC104816949, LOC104816950, LOC104816965, LOC104816972, LOC104816993, LOC104817040, LOC104817071, LOC104817101, LOC104817102,
LOC104817118, LOC104817170, LOC104817195, LOC104817202, LOC104817205, LOC104817206, LOC104817235, LOC104817240, LOC104817254, LOC104817259, LOC104817282, LOC104817291, LOC104817294, LOC104817312, LOC104817315, LOC104817324, LOC104817331, LOC104817335, LOC104817338, LOC104817355, LOC104817356, LOC104817370, LOC104817371, LOC104817376, LOC104817379,
LOC104817398, LOC104817405, LOC104817439, LOC104817441, LOC104817449, LOC104817453, LOC104817465, LOC104817480, LOC104817481, LOC104817484, LOC104817486, LOC104817489, LOC104817491, LOC104817493, LOC104817517, LOC104817549, LOC104817555, LOC104817556, LOC104817561, LOC104817586, LOC104817589, LOC104817596, LOC104817608, LOC104817625, LOC104817635,
LOC104817662, LOC104817664, LOC104817665, LOC104817671, LOC104817738, LOC104817780, LOC104817791, LOC104817822, LOC104817825, LOC104817826, LOC104817827, LOC104817837, LOC104817859, LOC104817889, LOC104817917, LOC104817947, LOC104817950, LOC104817981, LOC104817982, LOC104818025, LOC104818031, LOC104818033, LOC104818048, LOC104818050, LOC104818065,
LOC104818068, LOC104818101, LOC104818103, LOC104818105, LOC104818115, LOC104818117, LOC104818118, LOC104818127, LOC104818129, LOC104818130, LOC104818136, LOC104818170, LOC104818184, LOC104818222, LOC104818245, LOC104818254, LOC104818284, LOC104818290, LOC104818311, LOC104818315, LOC104818323, LOC104818342, LOC104818349, LOC104818372, LOC104818389,
LOC104818433, LOC104818437, LOC104818440, LOC104818446, LOC104818482, LOC104818502, LOC104818515, LOC104818524, LOC104818525, LOC104818528, LOC104818529, LOC104818530, LOC104818547, LOC104818550, LOC104818551, LOC104818576, LOC104818606, LOC104818622, LOC104818625, LOC104818634, LOC104818635, LOC104818648, LOC104818659, LOC104818690, LOC104818693,
LOC104818697, LOC104818698, LOC104818699, LOC104818716, LOC104818724, LOC104818726, LOC104818788, LOC104818804, LOC104818820, LOC104818821, LOC104818825, LOC104818830, LOC104818832, LOC104818837, LOC104818841, LOC104818860, LOC104818868, LOC104818873, LOC104818887, LOC104818917, LOC104818935, LOC104818978, LOC104818987, LOC104819027, LOC104819036,
LOC104819037, LOC104819059, LOC104819092, LOC104819120, LOC104819123, LOC104819151, LOC104819168, LOC104819180, LOC104819203, LOC104819218, LOC104819227, LOC104819237, LOC104819239, LOC104819248, LOC104819250, LOC104819263, LOC104819264, LOC104819277, LOC104819284, LOC104819294, LOC104819308, LOC104819319, LOC104819322, LOC104819323, LOC104819325,
LOC104819326, LOC104819327, LOC104819337, LOC104819361, LOC104819362, LOC104819374, LOC104819375, LOC104819390, LOC104819392, LOC104819409, LOC104819410, LOC104819422, LOC104819427, LOC104819441, LOC104819448, LOC104819487, LOC104819505, LOC104819507, LOC104819520, LOC104819542, LOC104819558, LOC104819628, LOC104819635, LOC104819639, LOC104819641,
LOC104819642, LOC104819643, LOC104819676, LOC104819699, LOC104819724, LOC104819731, LOC104819748, LOC104819749, LOC104819760, LOC104819774, LOC104819795, LOC104819797, LOC104819818, LOC104819826, LOC104819845, LOC104819865, LOC104819879, LOC104819945, LOC104819974, LOC104820024, LOC104820026, LOC104820029, LOC104820052, LOC104820080, LOC104820087,
LOC104820092, LOC104820096, LOC104820110, LOC104820118, LOC104820142, LOC104820152, LOC104820153, LOC104820165, LOC104820168, LOC104820169, LOC104820173, LOC104820180, LOC104820187, LOC104820195, LOC104820199, LOC104820206, LOC104820247, LOC104820248, LOC104820265, LOC104820266, LOC104820313, LOC104820317, LOC104820324, LOC104820325, LOC104820353,
LOC104820367, LOC104820377, LOC104820387, LOC104820439, LOC104820442, LOC104820446, LOC104820450, LOC104820500, LOC104820509, LOC104820511, LOC104820513, LOC104820515, LOC104820525, LOC104820549, LOC104820562, LOC104820563, LOC104820568, LOC104820574, LOC104820599, LOC104820618, LOC104820620, LOC104820637, LOC104820651, LOC104820654, LOC104820660,
LOC104820676, LOC104820695, LOC104820701, LOC104820717, LOC104820721, LOC104820735, LOC104820741, LOC104820749, LOC104820766, LOC104820773, LOC104820784, LOC104820789, LOC104820811, LOC104820852, LOC104820853, LOC104820857, LOC104820889, LOC104820891, LOC104820893, LOC104820894, LOC104820901, LOC104820944, LOC104820945, LOC104820980, LOC104821013,
LOC104821041, LOC104821046, LOC104821096, LOC104821111, LOC104821113, LOC104821134, LOC104821162, LOC104821170, LOC104821175, LOC104821198, LOC104821232, LOC104821246, LOC104821261, LOC104821275, LOC104821299, LOC104821301, LOC104821314, LOC104821315, LOC104821332, LOC104821333, LOC104821339, LOC104821345, LOC104821346, LOC104821381, LOC104821383,
LOC104821388, LOC104821414, LOC104821435, LOC104821438, LOC104821496, LOC104821506, LOC104821557, LOC104821567, LOC104821572, LOC104821578, LOC104821599, LOC104821607, LOC104821611, LOC104821682, LOC104821691, LOC104821721, LOC104821722, LOC104821723, LOC104821746, LOC104821758, LOC104821784, LOC104821795, LOC104821798, LOC104821870, LOC104821875,
LOC104821913, LOC104821928, LOC104821950, LOC104821955, LOC104821967, LOC104822015, LOC104822049, LOC104822061, LOC104822067, LOC104822072, LOC104822079, LOC104822098, LOC104822118, LOC104822141, LOC104822142, LOC104822152, LOC104822164, LOC104822178, LOC104822186, LOC104822189, LOC104822191, LOC104822198, LOC104822208, LOC104822213, LOC104822219,
LOC104822237, LOC104822238, LOC104822247, LOC104822255, LOC104822300, LOC104822304, LOC104822307, LOC104822364, LOC104822370, LOC104822371, LOC104822418, LOC104822419, LOC104822438, LOC104822494, LOC104822519, LOC104822538, LOC104822557, LOC104822564, LOC104822588, LOC104822607, LOC104822614, LOC104822636, LOC104822637, LOC104822652, LOC104822670,
LOC104822674, LOC104822680, LOC104822691, LOC104822752, LOC104822757, LOC104822764, LOC104822770, LOC104822776, LOC104822803, LOC104822805, LOC104822807, LOC104822816, LOC104822871, LOC104822873, LOC104822884, LOC104822891, LOC104822906, LOC104822928, LOC104822929, LOC104822930, LOC104822937, LOC104822952, LOC104822971, LOC104822983, LOC104822989,
LOC104823022, LOC104823025, LOC104823028, LOC104823032, LOC104823056, LOC104823069, LOC104823074, LOC104823088, LOC104823090, LOC104823110, LOC104823112, LOC104823118, LOC104823119, LOC104823150, LOC104823157, LOC104823162, LOC104823221, LOC104823226, LOC104823230, LOC104823233, LOC104823244, LOC104823245, LOC104823252, LOC104823289, LOC104823290,
LOC104823294, LOC104823296, LOC104823307, LOC104823315, LOC104823322, LOC104823323, LOC104823332, LOC104823340, LOC104823362, LOC104823409, LOC104823412, LOC104823423, LOC104823425, LOC104823438, LOC104823473, LOC104823498, LOC104823508, LOC104823526, LOC104823567, LOC104823572, LOC104823578, LOC104823582, LOC104823610, LOC104823649, LOC104823654,
LOC104823687, LOC104823691, LOC104823736, LOC104823737, LOC104823751, LOC104823772, LOC104823801, LOC104823822, LOC104823842, LOC104823845, LOC104823863, LOC104823998, LOC104824002, LOC104824005, LOC104824058, LOC104824062, LOC104824070, LOC104824081, LOC104824146, LOC104824163, LOC104824164, LOC104824173, LOC104824180, LOC104824227, LOC104824230,
LOC104824245, LOC104824259, LOC104824285, LOC104824296, LOC104824299, LOC104824304, LOC104824314, LOC104824410, LOC104824423, LOC104824456, LOC104824460, LOC104824487, LOC104824502, LOC104824520, LOC104824539, LOC104824561, LOC104824572, LOC104824575, LOC104824582, LOC104824586, LOC104824596, LOC104824599, LOC104824662, LOC104824663, LOC104824671,
LOC104824695, LOC104824701, LOC104824720, LOC104824738, LOC104824752, LOC104824761, LOC104824784, LOC104824807, LOC104824825, LOC104824828, LOC104824861, LOC104824886, LOC104824888, LOC104824931, LOC104824968, LOC104824971, LOC104825010, LOC104825027, LOC104825030, LOC104825074, LOC104825081, LOC104825083, LOC104825096, LOC104825098, LOC104825141,
LOC104825147, LOC104825194, LOC104825200, LOC104825236, LOC104825258, LOC104825280, LOC104825298, LOC104825303, LOC104825305, LOC104825321, LOC104825333, LOC104825338, LOC104825342, LOC104825348, LOC104825367, LOC104825377, LOC104825390, LOC104825394, LOC104825419, LOC104825426, LOC104825430, LOC104825508, LOC104825510, LOC104825515, LOC104825524,
LOC104825531, LOC104825546, LOC104825656, LOC104825685, LOC104825719, LOC104825744, LOC104825745, LOC104825747, LOC104825759, LOC104825770, LOC104825778, LOC104825785, LOC104825810, LOC104825820, LOC104825844, LOC104825855, LOC104825863, LOC104825868, LOC104825877, LOC104825896, LOC104825900, LOC104825909, LOC104825913, LOC104825918, LOC104825919,
LOC104825965, LOC104825977, LOC104825978, LOC104825984, LOC104826023, LOC104826024, LOC104826035, LOC104826056, LOC104826077, LOC104826090, LOC104826129, LOC104826137, LOC104826138, LOC104826151, LOC104826162, LOC104826170, LOC104826175, LOC104826200, LOC104826207, LOC104826209, LOC104826244, LOC104826245, LOC104826285, LOC104826295, LOC104826298,
LOC104826328, LOC104826332, LOC104826359, LOC104826378, LOC104826388, LOC104826443, LOC104826450, LOC104826454, LOC104826457, LOC104826459, LOC104826466, LOC104826477, LOC104826495, LOC104826498, LOC104826502, LOC104826504, LOC104826544, LOC104826560, LOC104826570, LOC104826574, LOC104826610, LOC104826617, LOC104826621, LOC104826630, LOC104826663,
LOC104826717, LOC104826718, LOC104826748, LOC104826753, LOC104826779, LOC104826794, LOC104826795, LOC104826816, LOC104826819, LOC104826827, LOC104826853, LOC104826871, LOC104826889, LOC104826916, LOC104826938, LOC104826945, LOC104826946, LOC104826959, LOC104826984, LOC104827007, LOC104827015, LOC104827041, LOC104827045, LOC104827067, LOC104827071,
LOC104827073, LOC104827083, LOC104827106, LOC104827108, LOC104827111, LOC104827124, LOC104827127, LOC104827136, LOC104827168, LOC104827174, LOC104827193, LOC104827218, LOC104827223, LOC104827248, LOC104827273, LOC104827279, LOC104827281, LOC104827304, LOC104827310, LOC104827324, LOC104827325, LOC104827341, LOC104827384, LOC104827387, LOC104827402,
LOC104827406, LOC104827407, LOC104827422, LOC104827453, LOC104827477, LOC104827484, LOC104827485, LOC104827506, LOC104827511, LOC104827512, LOC104827544, LOC104827571, LOC104827573, LOC104827575, LOC104827599, LOC104827603, LOC104827625, LOC104827668, LOC104827676, LOC104827680, LOC104827684, LOC104827689, LOC104827697, LOC104827698, LOC104827705,
LOC104827710, LOC104827730, LOC104827741, LOC104827750, LOC104827762, TRNAA-UGC, TRNAC-GCA, TRNAD-GUC, TRNAE-UUC, TRNAG-UCC, TRNAL-AAG, TRNAL-CAG, TRNAL-UAG, TRNAP-AGG, TRNAP-CGG, TRNAQ-CUG, TRNAQ-UUG, TRNAR-UCU, TRNAS-AGA, TRNAT-AGU, TRNAV-UAC, TRNAW-CCA
